Tetrahydrofolate interconversion in Nocardioides seonyuensis

Class: One-carbon metabolism. Proteins placed by automatic annotation (unreviewed entries).

Member: glycine hydroxymethyltransferase (EC 2.1.2.1). Genes: glyA (EXE58_16200, A0A4P7IJE9)
  (6R)-5,10-methylene-5,6,7,8-tetrahydrofolate + glycine + H2O = (6S)-5,6,7,8-tetrahydrofolate + L-serine [RHEA:15481]
Member: methylenetetrahydrofolate reductase (NADH) (EC 1.5.1.54); methylenetetrahydrofolate reductase [NAD(P)H] (EC 1.5.1.20). Genes: metF (EXE58_00210, A0A4P7IEE8)
  (6S)-5-methyl-5,6,7,8-tetrahydrofolate + NAD(+) = (6R)-5,10-methylene-5,6,7,8-tetrahydrofolate + NADH + H(+) [RHEA:19821]
Member: methenyltetrahydrofolate cyclohydrolase (EC 3.5.4.9); methylenetetrahydrofolate dehydrogenase (NADP(+)) (EC 1.5.1.5). Genes: folD (EXE58_12545, A0A4P7IIY3)
  (6R)-5,10-methenyltetrahydrofolate + H2O = (6R)-10-formyltetrahydrofolate + H(+) [RHEA:23700]
  (6R)-5,10-methylene-5,6,7,8-tetrahydrofolate + NADP(+) = (6R)-5,10-methenyltetrahydrofolate + NADPH [RHEA:22812]
Other members. Genes: EXE58_13425 (A0A4P7IGC9)
